# Fatty acid biosynthesis - Prevotella denticola
KEGG pathway pdn00061
Organism: Prevotella denticola (Prokaryotes > Bacteria > Bacteroidota > Prevotella)
Derived from the reference map by orthology, which does not show that the pathway is active here.
Class: Metabolism > Lipid metabolism

[Fatty acid biosynthesis, elongation (module M00083, complete in this genome)]
Step 1: Acetyl-[acyl-carrier protein] + Malonyl-[acyl-carrier protein] => Acetoacetyl-[acp]. Acetyl-[acyl-carrier protein] + Malonyl-[acyl-carrier protein] <=> Acetoacetyl-[acp] + CO2 + Acyl-carrier protein (R04355, EC 2.3.1.179, 2.3.1.41). Catalysed by 3-oxoacyl-[acyl-carrier-protein] synthase I: HMPREF9137_2056, HMPREF9137_2064; 3-oxoacyl-[acyl-carrier-protein] synthase II: fabF (HMPREF9137_0496), HMPREF9137_2066.
Step 2: Acetoacetyl-[acp] <=> (3R)-3-Hydroxybutanoyl-[acyl-carrier protein]. (3R)-3-Hydroxybutanoyl-[acyl-carrier protein] + NADP+ <=> Acetoacetyl-[acp] + NADPH + H+ (R04533, EC 1.1.1.100). Catalysed by 3-oxoacyl-[acyl-carrier protein] reductase: fabG (HMPREF9137_0173), HMPREF9137_2055.
Step 3: (3R)-3-Hydroxybutanoyl-[acyl-carrier protein] <=> But-2-enoyl-[acyl-carrier protein]. (3R)-3-Hydroxybutanoyl-[acyl-carrier protein] <=> But-2-enoyl-[acyl-carrier protein] + H2O (R04428, EC 4.2.1.59). Catalysed by UDP-3-O-[3-hydroxymyristoyl] N-acetylglucosamine deacetylase / 3-hydroxyacyl-[acyl-carrier-protein] dehydratase: fabZ (HMPREF9137_0004).
Step 4: But-2-enoyl-[acyl-carrier protein] <=> Butyryl-[acp]. Butyryl-[acp] + NAD+ <=> But-2-enoyl-[acyl-carrier protein] + NADH + H+ (R04429, EC 1.3.1.9). Catalysed by enoyl-[acyl-carrier protein] reductase I: HMPREF9137_0362. Alternatively: Butyryl-[acp] + NADP+ <=> But-2-enoyl-[acyl-carrier protein] + NADPH + H+ (R04430, EC 1.3.1.10). Catalysed by enoyl-[acyl-carrier protein] reductase I: HMPREF9137_0362.
Step 5: Butyryl-[acp] + Malonyl-[acyl-carrier protein] => 3-Oxohexanoyl-[acp]. Butyryl-[acp] + Malonyl-[acyl-carrier protein] <=> 3-Oxohexanoyl-[acp] + CO2 + Acyl-carrier protein (R04952, EC 2.3.1.179, 2.3.1.41). Catalysed by 3-oxoacyl-[acyl-carrier-protein] synthase I: HMPREF9137_2056, HMPREF9137_2064; 3-oxoacyl-[acyl-carrier-protein] synthase II: fabF, HMPREF9137_2066.
Step 6: 3-Oxohexanoyl-[acp] <=> (3R)-3-Hydroxyhexanoyl-[acyl-carrier protein]. (3R)-3-Hydroxyhexanoyl-[acyl-carrier protein] + NADP+ <=> 3-Oxohexanoyl-[acp] + NADPH + H+ (R04953, EC 1.1.1.100). Catalysed by 3-oxoacyl-[acyl-carrier protein] reductase: fabG, HMPREF9137_2055.
Step 7: (3R)-3-Hydroxyhexanoyl-[acyl-carrier protein] <=> trans-Hex-2-enoyl-[acp]. (3R)-3-Hydroxyhexanoyl-[acyl-carrier protein] <=> trans-Hex-2-enoyl-[acp] + H2O (R04954, EC 4.2.1.59). Catalysed by UDP-3-O-[3-hydroxymyristoyl] N-acetylglucosamine deacetylase / 3-hydroxyacyl-[acyl-carrier-protein] dehydratase: fabZ.
Step 8: trans-Hex-2-enoyl-[acp] <=> Hexanoyl-[acp]. Hexanoyl-[acp] + NAD+ <=> trans-Hex-2-enoyl-[acp] + NADH + H+ (R04955, EC 1.3.1.9). Catalysed by enoyl-[acyl-carrier protein] reductase I: HMPREF9137_0362. Alternatively: Hexanoyl-[acp] + NADP+ <=> trans-Hex-2-enoyl-[acp] + NADPH + H+ (R04956, EC 1.3.1.10). Catalysed by enoyl-[acyl-carrier protein] reductase I: HMPREF9137_0362.
Step 9: Hexanoyl-[acp] + Malonyl-[acyl-carrier protein] => 3-Oxooctanoyl-[acp]. Hexanoyl-[acp] + Malonyl-[acyl-carrier protein] <=> 3-Oxooctanoyl-[acp] + CO2 + Acyl-carrier protein (R04957, EC 2.3.1.179, 2.3.1.41). Catalysed by 3-oxoacyl-[acyl-carrier-protein] synthase I: HMPREF9137_2056, HMPREF9137_2064; 3-oxoacyl-[acyl-carrier-protein] synthase II: fabF, HMPREF9137_2066.
Step 10: 3-Oxooctanoyl-[acp] <=> (3R)-3-Hydroxyoctanoyl-[acyl-carrier protein]. (3R)-3-Hydroxyoctanoyl-[acyl-carrier protein] + NADP+ <=> 3-Oxooctanoyl-[acp] + NADPH + H+ (R04536, EC 1.1.1.100). Catalysed by 3-oxoacyl-[acyl-carrier protein] reductase: fabG, HMPREF9137_2055.
Step 11: (3R)-3-Hydroxyoctanoyl-[acyl-carrier protein] <=> trans-Oct-2-enoyl-[acp]. (3R)-3-Hydroxyoctanoyl-[acyl-carrier protein] <=> trans-Oct-2-enoyl-[acp] + H2O (R04537, EC 4.2.1.59). Catalysed by UDP-3-O-[3-hydroxymyristoyl] N-acetylglucosamine deacetylase / 3-hydroxyacyl-[acyl-carrier-protein] dehydratase: fabZ.
Step 12: trans-Oct-2-enoyl-[acp] <=> Octanoyl-[acp]. Octanoyl-[acp] + NAD+ <=> trans-Oct-2-enoyl-[acp] + NADH + H+ (R04958, EC 1.3.1.9). Catalysed by enoyl-[acyl-carrier protein] reductase I: HMPREF9137_0362. Alternatively: Octanoyl-[acp] + NADP+ <=> trans-Oct-2-enoyl-[acp] + NADPH + H+ (R04959, EC 1.3.1.10). Catalysed by enoyl-[acyl-carrier protein] reductase I: HMPREF9137_0362.
Step 13: Octanoyl-[acp] + Malonyl-[acyl-carrier protein] => 3-Oxodecanoyl-[acp]. Octanoyl-[acp] + Malonyl-[acyl-carrier protein] <=> 3-Oxodecanoyl-[acp] + CO2 + Acyl-carrier protein (R04960, EC 2.3.1.179, 2.3.1.41). Catalysed by 3-oxoacyl-[acyl-carrier-protein] synthase I: HMPREF9137_2056, HMPREF9137_2064; 3-oxoacyl-[acyl-carrier-protein] synthase II: fabF, HMPREF9137_2066.
Step 14: 3-Oxodecanoyl-[acp] <=> (3R)-3-Hydroxydecanoyl-[acyl-carrier protein]. (3R)-3-Hydroxydecanoyl-[acyl-carrier protein] + NADP+ <=> 3-Oxodecanoyl-[acp] + NADPH (R04534, EC 1.1.1.100). Catalysed by 3-oxoacyl-[acyl-carrier protein] reductase: fabG, HMPREF9137_2055.
Step 15: (3R)-3-Hydroxydecanoyl-[acyl-carrier protein] <=> trans-Dec-2-enoyl-[acp]. (3R)-3-Hydroxydecanoyl-[acyl-carrier protein] <=> trans-Dec-2-enoyl-[acp] + H2O (R04535, EC 4.2.1.59). Catalysed by UDP-3-O-[3-hydroxymyristoyl] N-acetylglucosamine deacetylase / 3-hydroxyacyl-[acyl-carrier-protein] dehydratase: fabZ.
Step 16: trans-Dec-2-enoyl-[acp] <=> Decanoyl-[acp]. Decanoyl-[acp] + NAD+ <=> trans-Dec-2-enoyl-[acp] + NADH + H+ (R04961, EC 1.3.1.9). Catalysed by enoyl-[acyl-carrier protein] reductase I: HMPREF9137_0362. Alternatively: Decanoyl-[acp] + NADP+ <=> trans-Dec-2-enoyl-[acp] + NADPH + H+ (R04962, EC 1.3.1.10). Catalysed by enoyl-[acyl-carrier protein] reductase I: HMPREF9137_0362.
Step 17: Decanoyl-[acp] + Malonyl-[acyl-carrier protein] => 3-Oxododecanoyl-[acp]. Decanoyl-[acp] + Malonyl-[acyl-carrier protein] <=> 3-Oxododecanoyl-[acp] + CO2 + Acyl-carrier protein (R04963, EC 2.3.1.179, 2.3.1.41). Catalysed by 3-oxoacyl-[acyl-carrier-protein] synthase I: HMPREF9137_2056, HMPREF9137_2064; 3-oxoacyl-[acyl-carrier-protein] synthase II: fabF, HMPREF9137_2066.
Step 18: 3-Oxododecanoyl-[acp] <=> (3R)-3-Hydroxydodecanoyl-[acyl-carrier protein]. (3R)-3-Hydroxydodecanoyl-[acyl-carrier protein] + NADP+ <=> 3-Oxododecanoyl-[acp] + NADPH + H+ (R04964, EC 1.1.1.100). Catalysed by 3-oxoacyl-[acyl-carrier protein] reductase: fabG, HMPREF9137_2055.
Step 19: (3R)-3-Hydroxydodecanoyl-[acyl-carrier protein] <=> trans-Dodec-2-enoyl-[acp]. (3R)-3-Hydroxydodecanoyl-[acyl-carrier protein] <=> trans-Dodec-2-enoyl-[acp] + H2O (R04965, EC 4.2.1.59). Catalysed by UDP-3-O-[3-hydroxymyristoyl] N-acetylglucosamine deacetylase / 3-hydroxyacyl-[acyl-carrier-protein] dehydratase: fabZ.
Step 20: trans-Dodec-2-enoyl-[acp] <=> Dodecanoyl-[acyl-carrier protein]. Dodecanoyl-[acyl-carrier protein] + NAD+ <=> trans-Dodec-2-enoyl-[acp] + NADH + H+ (R04724, EC 1.3.1.9). Catalysed by enoyl-[acyl-carrier protein] reductase I: HMPREF9137_0362. Alternatively: Dodecanoyl-[acyl-carrier protein] + NADP+ <=> trans-Dodec-2-enoyl-[acp] + NADPH + H+ (R04725, EC 1.3.1.10). Catalysed by enoyl-[acyl-carrier protein] reductase I: HMPREF9137_0362.
Step 21: Dodecanoyl-[acyl-carrier protein] + Malonyl-[acyl-carrier protein] => 3-Oxotetradecanoyl-[acp]. Dodecanoyl-[acyl-carrier protein] + Malonyl-[acyl-carrier protein] <=> 3-Oxotetradecanoyl-[acp] + CO2 + Acyl-carrier protein (R04726, EC 2.3.1.179, 2.3.1.41). Catalysed by 3-oxoacyl-[acyl-carrier-protein] synthase I: HMPREF9137_2056, HMPREF9137_2064; 3-oxoacyl-[acyl-carrier-protein] synthase II: fabF, HMPREF9137_2066.
Step 22: 3-Oxotetradecanoyl-[acp] <=> (3R)-3-Hydroxytetradecanoyl-[acyl-carrier protein]. (3R)-3-Hydroxytetradecanoyl-[acyl-carrier protein] + NADP+ <=> 3-Oxotetradecanoyl-[acp] + NADPH + H+ (R04566, EC 1.1.1.100). Catalysed by 3-oxoacyl-[acyl-carrier protein] reductase: fabG, HMPREF9137_2055.
Step 23: (3R)-3-Hydroxytetradecanoyl-[acyl-carrier protein] <=> trans-Tetradec-2-enoyl-[acp]. (3R)-3-Hydroxytetradecanoyl-[acyl-carrier protein] <=> trans-Tetradec-2-enoyl-[acp] + H2O (R04568, EC 4.2.1.59). Catalysed by UDP-3-O-[3-hydroxymyristoyl] N-acetylglucosamine deacetylase / 3-hydroxyacyl-[acyl-carrier-protein] dehydratase: fabZ.
Step 24: trans-Tetradec-2-enoyl-[acp] <=> Tetradecanoyl-[acp]. Tetradecanoyl-[acp] + NAD+ <=> trans-Tetradec-2-enoyl-[acp] + NADH + H+ (R04966, EC 1.3.1.9). Catalysed by enoyl-[acyl-carrier protein] reductase I: HMPREF9137_0362. Alternatively: Tetradecanoyl-[acp] + NADP+ <=> trans-Tetradec-2-enoyl-[acp] + NADPH + H+ (R04967, EC 1.3.1.10). Catalysed by enoyl-[acyl-carrier protein] reductase I: HMPREF9137_0362.
Step 25: Tetradecanoyl-[acp] + Malonyl-[acyl-carrier protein] => 3-Oxohexadecanoyl-[acp]. Tetradecanoyl-[acp] + Malonyl-[acyl-carrier protein] <=> 3-Oxohexadecanoyl-[acp] + CO2 + Acyl-carrier protein (R04968, EC 2.3.1.179, 2.3.1.41). Catalysed by 3-oxoacyl-[acyl-carrier-protein] synthase I: HMPREF9137_2056, HMPREF9137_2064; 3-oxoacyl-[acyl-carrier-protein] synthase II: fabF, HMPREF9137_2066.
Step 26: 3-Oxohexadecanoyl-[acp] <=> (3R)-3-Hydroxypalmitoyl-[acyl-carrier protein]. (3R)-3-Hydroxypalmitoyl-[acyl-carrier protein] + NADP+ <=> 3-Oxohexadecanoyl-[acp] + NADPH + H+ (R04543, EC 1.1.1.100). Catalysed by 3-oxoacyl-[acyl-carrier protein] reductase: fabG, HMPREF9137_2055.
Step 27: (3R)-3-Hydroxypalmitoyl-[acyl-carrier protein] <=> trans-Hexadec-2-enoyl-[acp]. (3R)-3-Hydroxypalmitoyl-[acyl-carrier protein] <=> trans-Hexadec-2-enoyl-[acp] + H2O (R04544, EC 4.2.1.59). Catalysed by UDP-3-O-[3-hydroxymyristoyl] N-acetylglucosamine deacetylase / 3-hydroxyacyl-[acyl-carrier-protein] dehydratase: fabZ.
Step 28: trans-Hexadec-2-enoyl-[acp] <=> Hexadecanoyl-[acp]. Hexadecanoyl-[acp] + NAD+ <=> trans-Hexadec-2-enoyl-[acp] + NADH + H+ (R04969, EC 1.3.1.9). Catalysed by enoyl-[acyl-carrier protein] reductase I: HMPREF9137_0362. Alternatively: Hexadecanoyl-[acp] + NADP+ <=> trans-Hexadec-2-enoyl-[acp] + NADPH + H+ (R04970, EC 1.3.1.10). Catalysed by enoyl-[acyl-carrier protein] reductase I: HMPREF9137_0362.

[Fatty acid biosynthesis, initiation (module M00082, partly present)]
Step 1: Acetyl-CoA <=> Malonyl-CoA. Reaction R00742. No gene is listed for this step.
Step 2: Malonyl-CoA => Malonyl-[acyl-carrier protein]. Malonyl-CoA + Acyl-carrier protein <=> CoA + Malonyl-[acyl-carrier protein] (R01626, EC 2.3.1.39). Catalysed by [acyl-carrier-protein] S-malonyltransferase: fabD (HMPREF9137_1911).
Step 3: From the substrate of step 1: Acetyl-CoA => Acetyl-[acyl-carrier protein]. Reaction R01624. No gene is listed for this step.
Step 4: Acetyl-[acyl-carrier protein] + Malonyl-[acyl-carrier protein] => Acetoacetyl-[acp]. Reaction R04355 (HMPREF9137_2056, HMPREF9137_2064, fabF, HMPREF9137_2066), as in step 1 of module M00083.
* Alternative to steps 3-4: Acetyl-CoA + Malonyl-[acyl-carrier protein] => Acetoacetyl-[acp]. Acetyl-CoA + Malonyl-[acyl-carrier protein] <=> Acetoacetyl-[acp] + CoA + CO2 (R10707, EC 2.3.1.180). Catalysed by 3-oxoacyl-[acyl-carrier-protein] synthase III: fabHA (HMPREF9137_0274), HMPREF9137_1626.

[Further reactions]
* Hexadecanoic acid => Palmitoyl-CoA. ATP + Hexadecanoic acid + CoA <=> AMP + Palmitoyl-CoA + Diphosphate (R01280, EC 6.2.1.3). Catalysed by long-chain-fatty-acid---CoA ligase: HMPREF9137_0351, HMPREF9137_1306, HMPREF9137_1307.
* Acyl-[acyl-carrier protein] + Malonyl-[acyl-carrier protein] => 3-Oxoacyl-[acyl-carrier protein]. Acyl-[acyl-carrier protein] + Malonyl-[acyl-carrier protein] <=> 3-Oxoacyl-[acyl-carrier protein] + CO2 + Acyl-carrier protein (R02768, EC 2.3.1.179, 2.3.1.41). Catalysed by 3-oxoacyl-[acyl-carrier-protein] synthase I: HMPREF9137_2056, HMPREF9137_2064; 3-oxoacyl-[acyl-carrier-protein] synthase II: fabF, HMPREF9137_2066.
* 3-Oxoacyl-[acyl-carrier protein] <=> (3R)-3-Hydroxyacyl-[acyl-carrier protein]. (3R)-3-Hydroxyacyl-[acyl-carrier protein] + NADP+ <=> 3-Oxoacyl-[acyl-carrier protein] + NADPH + H+ (R02767, EC 1.1.1.100). Catalysed by 3-oxoacyl-[acyl-carrier protein] reductase: fabG, HMPREF9137_2055.
* (3R)-3-Hydroxyacyl-[acyl-carrier protein] <=> trans-2,3-Dehydroacyl-[acyl-carrier protein]. (3R)-3-Hydroxyacyl-[acyl-carrier protein] <=> trans-2,3-Dehydroacyl-[acyl-carrier protein] + H2O (R10208, EC 4.2.1.59). Catalysed by UDP-3-O-[3-hydroxymyristoyl] N-acetylglucosamine deacetylase / 3-hydroxyacyl-[acyl-carrier-protein] dehydratase: fabZ.
* trans-2,3-Dehydroacyl-[acyl-carrier protein] <=> Acyl-[acyl-carrier protein]. Acyl-[acyl-carrier protein] + NAD+ <=> trans-2,3-Dehydroacyl-[acyl-carrier protein] + NADH + H+ (R01403, EC 1.3.1.9). Catalysed by enoyl-[acyl-carrier protein] reductase I: HMPREF9137_0362.
* trans-2,3-Dehydroacyl-[acyl-carrier protein] <=> Acyl-[acyl-carrier protein]. Acyl-[acyl-carrier protein] + NADP+ <=> trans-2,3-Dehydroacyl-[acyl-carrier protein] + NADPH + H+ (R01404, EC 1.3.1.10). Catalysed by enoyl-[acyl-carrier protein] reductase I: HMPREF9137_0362.
* Hexadecanoyl-[acp] + Malonyl-[acyl-carrier protein] => 3-Oxostearoyl-[acp]. Hexadecanoyl-[acp] + Malonyl-[acyl-carrier protein] <=> 3-Oxostearoyl-[acp] + Acyl-carrier protein + CO2 (R07762, EC 2.3.1.179, 2.3.1.41). Catalysed by 3-oxoacyl-[acyl-carrier-protein] synthase I: HMPREF9137_2056, HMPREF9137_2064; 3-oxoacyl-[acyl-carrier-protein] synthase II: fabF, HMPREF9137_2066.
* 3-Oxostearoyl-[acp] <=> (3R)-3-Hydroxyoctadecanoyl-[acyl-carrier protein]. 3-Oxostearoyl-[acp] + NADPH + H+ <=> (3R)-3-Hydroxyoctadecanoyl-[acyl-carrier protein] + NADP+ (R07763, EC 1.1.1.100). Catalysed by 3-oxoacyl-[acyl-carrier protein] reductase: fabG, HMPREF9137_2055.
* (2E)-Octadecenoyl-[acp] <=> Octadecanoyl-[acyl-carrier protein]. (2E)-Octadecenoyl-[acp] + NADH + H+ <=> Octadecanoyl-[acyl-carrier protein] + NAD+ (R07765, EC 1.3.1.9). Catalysed by enoyl-[acyl-carrier protein] reductase I: HMPREF9137_0362.
* Long-chain fatty acid => Long-chain acyl-CoA. ATP + Long-chain fatty acid + CoA <=> AMP + Diphosphate + Long-chain acyl-CoA (R00390, EC 6.2.1.3). Catalysed by long-chain-fatty-acid---CoA ligase: HMPREF9137_0351, HMPREF9137_1306, HMPREF9137_1307.

[Other genes on the map]
* acpP (HMPREF9137_0495): acyl carrier protein [K02078]
* HMPREF9137_2060: putative acyl carrier protein [K02078]
* HMPREF9137_2065: putative acyl carrier protein [K02078]

[Modules complete in this genome]
* beta-Oxidation, acyl-CoA synthesis (M00086)
* Fatty acid biosynthesis, elongation (M00083)
